# Phytohormone action > abscisic acid > transport

Organism: Glycine max
Source: MapMan bin assignment (PLAZA 5.0)

Phytohormone action > abscisic acid > transport > abscisic acid transporter (AIT) (7):
- LOC100795929 (protein NRT1/ PTR FAMILY 4.6)
- LOC100801999 (protein NRT1/ PTR FAMILY 4.6)
- LOC100794723 (protein NRT1/ PTR FAMILY 4.6)
- LOC100802175 (protein NRT1/ PTR FAMILY 4.6)
- LOC100796577 (protein NRT1/ PTR FAMILY 4.6)
- LOC100808575 (protein NRT1/ PTR FAMILY 4.6)
- LOC100786581 (protein NRT1/ PTR FAMILY 4.6)

Phytohormone action > abscisic acid > transport > abscisic acid transporter (ABCG31) (1):
LOC100805373

Identifier: 11.1.4
Parent bin: Phytohormone action > abscisic acid
Child terms with annotated genes: Phytohormone action > abscisic acid > transport > abscisic acid transporter (AIT) (7); Phytohormone action > abscisic acid > transport > abscisic acid transporter (ABCG31) (1)
